Pathway: Ubiquinone and other terpenoid-quinone biosynthesis - Granulicella mallensis
KEGG pathway gma00130
Organism: Granulicella mallensis (Prokaryotes > Bacteria > Acidobacteriota > Granulicella)
Derived from the reference map by orthology, which does not show that the pathway is active here.
Class: Metabolism > Metabolism of cofactors and vitamins

Ubiquinone (UQ), also called coenzyme Q, and plastoquinone (PQ) are electron carriers in oxidative phosphorylation and photosynthesis, respectively. The quinoid nucleus of ubiquinone is derived from the shikimate pathway; 4-hydroxybenzoate is directly formed from chorismate in bacteria, while it can be formed from either chorismate or tyrosine in yeast. The following biosynthesis of terpenoid moiety involves reactions of prenylation, decarboxylation, and three hydroxylations alternating with three methylations. The order of these reactions are somewhat different between bacteria and yeast. Phylloquinone (vitamin K1), menaquinone (vitamin K2), and tocopherol (vitamin E) are fat-soluble vitamins. Phylloquinone is a compound present in all photosynthetic plants serving as a cofactor for photosystem I-mediated electron transport. Menaquinone is an obligatory component of the electron-transfer pathway in bacteria.

Menaquinone biosynthesis, futalosine pathway (module M00930, partly present)
(1) Chorismate => 3-[(1-Carboxyvinyl)oxy]benzoate. Chorismate <=> 3-[(1-Carboxyvinyl)oxy]benzoate + H2O (R10666, EC 4.2.1.151). Catalysed by chorismate dehydratase: AciX8_1221.
(2) 3-[(1-Carboxyvinyl)oxy]benzoate => 6-Amino-6-deoxyfutalosine. S-Adenosyl-L-methionine + 3-[(1-Carboxyvinyl)oxy]benzoate + H2O <=> 6-Amino-6-deoxyfutalosine + L-Methionine + HCO3- (R10667, EC 2.5.1.120). Catalysed by aminodeoxyfutalosine synthase: AciX8_3319.
(3) 6-Amino-6-deoxyfutalosine => Futalosine. 6-Amino-6-deoxyfutalosine + H2O <=> Futalosine + Ammonia (R10695, EC 3.5.4.40). Catalysed by aminodeoxyfutalosine deaminase: AciX8_0415.
(4) Futalosine => Dehypoxanthine futalosine. Reaction R08587. No gene is listed for this step.
(5) Dehypoxanthine futalosine => Cyclic dehypoxanthine futalosine. Dehypoxanthine futalosine + S-Adenosyl-L-methionine <=> Cyclic dehypoxanthine futalosine + 5'-Deoxyadenosine + L-Methionine (R08588, EC 1.21.98.1). Catalysed by cyclic dehypoxanthinyl futalosine synthase: AciX8_4141.
(6) Cyclic dehypoxanthine futalosine => 1,4-Dihydroxy-6-naphthoate. Cyclic dehypoxanthine futalosine <=> 1,4-Dihydroxy-6-naphthoate + Glycerone (R08589, EC 4.1.99.29). Catalysed by 5,8-dihydroxy-2-naphthoate synthase: AciX8_2959.

Further reactions
(1R,6R)-6-Hydroxy-2-succinylcyclohexa-2,4-diene-1-carboxylate => 2-Succinylbenzoate. 2-Succinylbenzoate + H2O <=> (1R,6R)-6-Hydroxy-2-succinylcyclohexa-2,4-diene-1-carboxylate (R04031, EC 4.2.1.113). Catalysed by o-succinylbenzoate synthase: AciX8_2722.
4-Hydroxybenzoate + all-trans-Polyprenyl diphosphate => 4-Hydroxy-3-polyprenylbenzoate. all-trans-Polyprenyl diphosphate + 4-Hydroxybenzoate <=> 4-Hydroxy-3-polyprenylbenzoate + Diphosphate (R05000, EC 2.5.1.39). Catalysed by 4-hydroxybenzoate polyprenyltransferase: AciX8_0649.
2-Methoxy-6-all-trans-polyprenyl-1,4-benzoquinol => 5-Methoxy-2-methyl-3-(all-trans-polyprenyl)benzene-1,4-diol. S-Adenosyl-L-methionine + 2-Methoxy-6-all-trans-polyprenyl-1,4-benzoquinol <=> S-Adenosyl-L-homocysteine + 5-Methoxy-2-methyl-3-(all-trans-polyprenyl)benzene-1,4-diol (R09737, EC 2.1.1.201). Catalysed by demethylmenaquinone methyltransferase / 2-methoxy-6-polyprenyl-1,4-benzoquinol methylase: AciX8_2024.
Demethylmenaquinol => Menaquinol. Demethylmenaquinol + S-Adenosyl-L-methionine <=> Menaquinol + S-Adenosyl-L-homocysteine (R09736, EC 2.1.1.163). Catalysed by demethylmenaquinone methyltransferase / 2-methoxy-6-polyprenyl-1,4-benzoquinol methylase: AciX8_2024.
4-Hydroxy-3-polyprenylbenzoate => 2-Polyprenylphenol. 2-Polyprenylphenol + CO2 <=> 4-Hydroxy-3-polyprenylbenzoate (R04985, EC 4.1.1.98). Catalysed by 4-hydroxy-3-polyprenylbenzoate decarboxylase: AciX8_2135; flavin prenyltransferase: AciX8_3353.
3-(4-Hydroxyphenyl)pyruvate => Homogentisate. 3-(4-Hydroxyphenyl)pyruvate + Oxygen <=> Homogentisate + CO2 (R02521, EC 1.13.11.27). Catalysed by 4-hydroxyphenylpyruvate dioxygenase: AciX8_0629.
2-Polyprenyl-6-methoxy-1,4-benzoquinone + S-Adenosyl-L-methionine <=> 2-Polyprenyl-3-methyl-6-methoxy-1,4-benzoquinone + S-Adenosyl-L-homocysteine (R08774). Catalysed by demethylmenaquinone methyltransferase / 2-methoxy-6-polyprenyl-1,4-benzoquinol methylase: AciX8_2024.

Compounds on the reference map, across all species
L-Tyrosine; 4-Hydroxybenzoate; p-Coumaroyl-CoA; Chorismate; Geranyl diphosphate; Geranylgeranyl diphosphate; Ubiquinol; Ubiquinone; trans-Cinnamate; Homogentisate; 4-Coumarate; Menaquinone; Isochorismate; 3-(4-Hydroxyphenyl)pyruvate; Phylloquinone; alpha-Tocopherol; gamma-Tocopherol; 2-Succinylbenzoate; 4-Hydroxybenzoyl-CoA; 2-Succinylbenzoyl-CoA; Phylloquinol; 1,4-Dihydroxy-2-naphthoate; (R)-3-(4-Hydroxyphenyl)lactate; 4-(beta-D-Glucosyloxy)benzoate; all-trans-Nonaprenyl diphosphate; Phytyl diphosphate; 2-Polyprenylphenol; (1R,6R)-6-Hydroxy-2-succinylcyclohexa-2,4-diene-1-carboxylate; Menaquinol; all-trans-Polyprenyl diphosphate; 4-Hydroxy-3-polyprenylbenzoate; Vitamin K1 epoxide; Spirodilactone; Geranylhydroquinone; 2-Phytyl-1,4-naphthoquinone; delta-Tocopherol; beta-Tocopherol; alpha-Tocotrienol; beta-Tocotrienol; gamma-Tocotrienol; delta-Tocotrienol; 1,4-Dihydroxy-2-naphthoyl-CoA; 2-Methyl-6-phytylquinol; 2,3-Dimethyl-5-phytylquinol; 2-Succinyl-5-enolpyruvyl-6-hydroxy-3-cyclohexene-1-carboxylate; Plastoquinol-9; Futalosine; Dehypoxanthine futalosine; Cyclic dehypoxanthine futalosine; 1,4-Dihydroxy-6-naphthoate; Shikonin; 2-Polyprenyl-6-hydroxyphenol; 2-Polyprenyl-6-methoxyphenol; 3,4-Dihydroxy-5-polyprenylbenzoate; 3-Methoxy-4-hydroxy-5-polyprenylbenzoate; 2-Polyprenyl-3-methyl-6-methoxy-1,4-benzoquinone; 2-Polyprenyl-3-methyl-5-hydroxy-6-methoxy-1,4-benzoquinone; 2-Methyl-6-solanyl-1,4-benzoquinol; Geranyl-hydroxybenzoate; 3''-Hydroxy-geranylhydroquinone; Deoxyshikonin; Dihydroechinofuran; Dihydroshikonofuran; Demethylmenaquinol; 2-Methoxy-6-all-trans-polyprenyl-1,4-benzoquinol; 5-Methoxy-2-methyl-3-(all-trans-polyprenyl)benzene-1,4-diol; 2,3-Epoxymenaquinone; 6-Geranylgeranyl-2-methylbenzene-1,4-diol; 6-Geranylgeranyl-2,3-dimethylbenzene-1,4-diol; 3-[(1-Carboxyvinyl)oxy]benzoate; 6-Amino-6-deoxyfutalosine; Demethylphylloquinol; 3-Demethylubiquinol; 2-Carboxy-1,4-naphthoquinone

Related pathways
Oxidative phosphorylation; Phenylalanine, tyrosine and tryptophan biosynthesis; Terpenoid backbone biosynthesis
